Homologous recombination - Weissella confusa
KEGG pathway wcf03440
Organism: Weissella confusa (Prokaryotes > Bacteria > Bacilli > Weissella)
Derived from the reference map by orthology, which does not show that the pathway is active here.
Class: Genetic Information Processing > Replication and repair

## Genes
* recJ (C6P13_06610): single-stranded-DNA-specific exonuclease RecJ [K07462; EC 3.1.-.-]
* C6P13_05990: single-stranded DNA-binding protein [K03111]
* C6P13_09425: single-stranded DNA-binding protein [K03111]
* C6P13_10310: DNA replication and repair protein RecF [K03629]
* recO (C6P13_03880): DNA repair protein RecO [K03584]
* C6P13_01395: recombination protein RecR [K06187]
* recA (C6P13_06830): recombinase RecA [K03553]
* C6P13_05335: DNA polymerase I [K02335; EC 2.7.7.7]
* C6P13_04015: Holliday junction branch migration protein RuvA [K03550]
* C6P13_04020: Holliday junction branch migration DNA helicase RuvB [K03551; EC 5.6.2.4]
* C6P13_03485: DNA helicase RecG [K03655; EC 5.6.2.4]
* C6P13_04340: exonuclease V subunit alpha [K03581; EC 3.1.11.5]
* C6P13_03330: ATP-dependent RecD-like DNA helicase [K03581; EC 3.1.11.5]
* C6P13_08155: helicase RecD [K03581; EC 3.1.11.5]
* C6P13_06465: DNA polymerase III subunit alpha [K02337; EC 2.7.7.7]
* C6P13_08700: PolC-type DNA polymerase III [K03763; EC 2.7.7.7]
* C6P13_10320: DNA polymerase III subunit beta [K02338; EC 2.7.7.7]
* C6P13_01385: DNA polymerase III subunit gamma/tau [K02343; EC 2.7.7.7]
* C6P13_04140: DNA polymerase III subunit delta [K02340; EC 2.7.7.7]
* holB (C6P13_01420): DNA polymerase III subunit delta' [K02341; EC 2.7.7.7]
* C6P13_00495: 3'-5' exonuclease [K02342; EC 2.7.7.7]
* C6P13_07875: exonuclease [K02342; EC 2.7.7.7]
* C6P13_03410: primosomal protein N' [K04066; EC 5.6.2.4]
